Tetrahydrofolate interconversion in Anaerospora hongkongensis

Class: One-carbon metabolism. Proteins placed by automatic annotation (unreviewed entries).

Member: glycine hydroxymethyltransferase (EC 2.1.2.1). Genes: glyA (EV210_11870, A0A4R1PPE5)
  (6R)-5,10-methylene-5,6,7,8-tetrahydrofolate + glycine + H2O = (6S)-5,6,7,8-tetrahydrofolate + L-serine [RHEA:15481]
Member: methylenetetrahydrofolate reductase (NADH) (EC 1.5.1.54); methylenetetrahydrofolate reductase [NAD(P)H] (EC 1.5.1.20). Genes: EV210_11526 (A0A4R1Q1W7), EV210_106191 (A0A4V2Q8M4)
  (6S)-5-methyl-5,6,7,8-tetrahydrofolate + NAD(+) = (6R)-5,10-methylene-5,6,7,8-tetrahydrofolate + NADH + H(+) [RHEA:19821]
Member: formate--tetrahydrofolate ligase (EC 6.3.4.3). Genes: fhs (EV210_106185, A0A4R1PXN8), fhs (EV210_11257, A0A4R1PY27)
  (6S)-5,6,7,8-tetrahydrofolate + formate + ATP = (6R)-10-formyltetrahydrofolate + ADP + phosphate [RHEA:20221]
Member: methenyltetrahydrofolate cyclohydrolase (EC 3.5.4.9); methylenetetrahydrofolate dehydrogenase (NADP(+)) (EC 1.5.1.5). Genes: folD (EV210_11258, A0A4R1PU19), folD (EV210_106184, A0A4R1Q1G3)
  (6R)-5,10-methenyltetrahydrofolate + H2O = (6R)-10-formyltetrahydrofolate + H(+) [RHEA:23700]
  (6R)-5,10-methylene-5,6,7,8-tetrahydrofolate + NADP(+) = (6R)-5,10-methenyltetrahydrofolate + NADPH [RHEA:22812]
